Organism: Mixta gaviniae DSM 22758, genome GCF_002953195.1 (Gammaproteobacteria); 33 of 33 orthologous groups of one pathway present.

- RplA, Ribosomal protein L1 (COG0081): C2E15_RS19970 (WP_104958834.1, 234 aa)
- RplB, Ribosomal protein L2 (COG0090): C2E15_RS02090 (WP_038629757.1, 273 aa)
- RplC, Ribosomal protein L3 (COG0087): C2E15_RS02075 (WP_085068476.1, 209 aa)
- RplD, Ribosomal protein L4 (COG0088): C2E15_RS02080 (WP_104955943.1, 201 aa)
- RplE, Ribosomal protein L5 (COG0094): C2E15_RS02135 (WP_038629762.1, 179 aa)
- RplF, Ribosomal protein L6P/L9E (COG0097): C2E15_RS02150 (WP_104955944.1, 177 aa)
- RplI, Ribosomal protein L9 (COG0359): C2E15_RS18545 (WP_104958679.1, 149 aa)
- RplJ, Ribosomal protein L10 (COG0244): C2E15_RS19965 (WP_012772934.1, 165 aa)
- RplK, Ribosomal protein L11 (COG0080): C2E15_RS19975 (WP_038629790.1, 142 aa)
- RplL, Ribosomal protein L7/L12 (COG0222): C2E15_RS19960 (WP_038629792.1, 121 aa)
- RplM, Ribosomal protein L13 (COG0102): C2E15_RS02515 (WP_006121722.1, 142 aa)
- RplN, Ribosomal protein L14 (COG0093): C2E15_RS02125 (WP_038629760.1, 123 aa)
- RplO, Ribosomal protein L15 (COG0200): C2E15_RS02170 (WP_104955946.1, 144 aa)
- RplP, Ribosomal protein L16/L10AE (COG0197): C2E15_RS02110 (WP_008927134.1, 136 aa)
- RplQ, Ribosomal protein L17 (COG0203): C2E15_RS02205 (WP_003850180.1, 128 aa)
- RplR, Ribosomal protein L18 (COG0256): C2E15_RS02155 (WP_038629765.1, 117 aa)
- RplS, Ribosomal protein L19 (COG0335): C2E15_RS16605 (WP_104958349.1, 115 aa)
- RplT, Ribosomal protein L20 (COG0292): C2E15_RS09690 (WP_038626360.1, 118 aa)
- RplU, Ribosomal protein L21 (COG0261): C2E15_RS02655 (WP_038628773.1, 103 aa)
- RplV, Ribosomal protein L22 (COG0091): C2E15_RS02100 (WP_007891659.1, 110 aa)
- RplW, Ribosomal protein L23 (COG0089): C2E15_RS02085 (WP_038629756.1, 100 aa)
- RplX, Ribosomal protein L24 (COG0198): C2E15_RS02130 (WP_038629761.1, 104 aa)
- RplY, Ribosomal protein L25 (general stress protein Ctc) (COG1825): C2E15_RS14060 (WP_104957923.1, 94 aa)
- RpmA, Ribosomal protein L27 (COG0211): C2E15_RS02660 (WP_038628771.1, 85 aa)
- RpmB, Ribosomal protein L28 (COG0227): C2E15_RS20865 (WP_038629143.1, 78 aa)
- RpmC, Ribosomal protein L29 (COG0255): C2E15_RS02115 (WP_038629759.1, 63 aa)
- RpmD, Ribosomal protein L30/L7E (COG1841): C2E15_RS02165 (WP_004846568.1, 59 aa)
- RpmE, Ribosomal protein L31 (COG0254): C2E15_RS05995 (WP_104956561.1, 85 aa), C2E15_RS20605 (WP_104958924.1, 70 aa)
- RpmF, Ribosomal protein L32 (COG0333): C2E15_RS08295 (WP_038626789.1, 56 aa)
- RpmG, Ribosomal protein L33 (COG0267): C2E15_RS20860 (WP_013094893.1, 55 aa)
- RpmH, Ribosomal protein L34 (COG0230): C2E15_RS00190 (WP_000831330.1, 46 aa)
- RpmI, Ribosomal protein L35 (COG0291): C2E15_RS09685 (WP_038626362.1, 65 aa)
- RpmJ, Ribosomal protein L36 (COG0257): C2E15_RS02180 (WP_004160566.1, 38 aa), C2E15_RS05990 (WP_104956560.1, 46 aa)

Pathway or system: Ribosome 50S subunit.
